formaldehyde oxidation II (glutathione-dependent)

Organism: Ostreococcus lucimarinus
Source: OlucimarinusCyc enzyme list, placed on PMN pathways by enzyme name (computationally predicted pathway/genome database)

Identifier: PWY-1801
Synonyms: formaldehyde oxidation II (GSH-dependent)
Pathway class: Formaldehyde Oxidation
Evidence in the reference record: experimental

Summary (from the reference record of this pathway):
This pathway is required for the detoxification of formaldehyde and occurs in both bacteria and eukaryotes. Two enzymes involved in this pathway have been characterized in Arabidopsis thaliana: S-formylglutathione hydrolase [PMID 11888210] and glutathione-dependent formaldehyde dehydrogenase [PMID 8944774, 17087482].

Reaction steps:
1. formaldehyde + glutathione => S-(hydroxymethyl)glutathione (EC 4.4.1.22; RXN-2961; spontaneous)
2. S-(hydroxymethyl)glutathione + NAD(P)+ => S-formylglutathione + NAD(P)H + H+ (EC 1.1.1.284; RXN-2962)
   enzyme: S-(hydroxymethyl)glutathione dehydrogenase, encoded by GWEUK.14.216.1, EUGENE.1400010129
3. S-formylglutathione + H2O => H+ + formate + glutathione (EC 3.1.2.12; S-FORMYLGLUTATHIONE-HYDROLASE-RXN)
   enzyme: S-formylglutathione hydrolase, encoded by E_GWEUK.14.318.1, E_GWEUK.14.310.1

Genes (4): GWEUK.14.216.1, EUGENE.1400010129, E_GWEUK.14.318.1, E_GWEUK.14.310.1
